MapMan bin: Nucleotide metabolism > purines > catabolism > xanthine dehydrogenase (XDH)
Species: Chenopodium quinoa
Database: MapMan bin assignment (PLAZA 5.0)
Identifier: 6.1.5.4
Parent bin: Nucleotide metabolism > purines > catabolism

Genes assigned to this bin (3):
- AUR62019282
- AUR62019284
- LOC110736203 (xanthine dehydrogenase 1-like)
